Pseudomonas putida B21-029

Carbohydrate-active enzymes of this genome, by CAZy family (locus or protein name [GenBank protein]).
Taxonomy ID: 303
Lineage: cellular organisms; Bacteria; Pseudomonadati; Pseudomonadota; Gammaproteobacteria; Pseudomonadales; Pseudomonadaceae; Pseudomonas; group; Pseudomonas putida
Glycoside Hydrolases (GH) in 31 proteins; GlycosylTransferases (GT) in 46 proteins; Polysaccharide Lyases (PL) in 2 proteins; Carbohydrate Esterases (CE) in 2 proteins; Carbohydrate-Binding Modules (CBM) in 7 proteins

GH3
  LOY24_08455 (NagZ) [UVL81246.1]
  LOY24_23355 (BglX) [UVL77616.1]
GH5
  LOY24_06310 [UVL79757.1]
GH13
  LOY24_19380 [UVL76877.1]
  LOY24_19415 [UVL76884.1]
  LOY24_19410 (TreS) [UVL76883.1]
  LOY24_12515 (TreS) [UVL80911.1]
GH15
  LOY24_19345 [UVL76870.1]
GH17
  LOY24_06630 [UVL79813.1]
GH17+GT2
  LOY24_05830 [UVL79663.1]
GH23
  LOY24_05360 (MltF) [UVL79570.1]
  LOY24_08385 [UVL80137.1]
  LOY24_12855 [UVL80974.1]
  LOY24_09445 [UVL80331.1]
GH23+CBM50+CBM50
  LOY24_19895 [UVL76974.1]
GH28
  LOY24_18850 [UVL76779.1]
GH50
  LOY24_22775 [UVL77503.1]
GH73
  LOY24_21100 (FlgJ) [UVL77200.1]
GH77
  LOY24_19375 (MalQ) [UVL76876.1]
GH102
  LOY24_26355 [UVL78181.1]
GH103
  LOY24_25470 [UVL78013.1]
  LOY24_25505 (MltB) [UVL78020.1]
GH148
  LOY24_14885 [UVL76017.1]
GH186
  LOY24_26635 [UVL78233.1]
GHnc
  LOY24_07535 (MltG) [UVL79983.1]
  LOY24_25500 [UVL78019.1]
GT2
  LOY24_24125 [UVL77762.1]
  LOY24_14835 [UVL76007.1]
  LOY24_12595 [UVL80926.1]
  LOY24_11795 [UVL80776.1]
  LOY24_26630 (MdoH) [UVL78232.1]
  LOY24_14850 [UVL76010.1]
  LOY24_14860 [UVL76012.1]
GT2+GT2+GTnc+GTnc
  LOY24_20980 [UVL77177.1]
GT4
  LOY24_26175 [UVL78147.1]
  LOY24_06975 [UVL79879.1]
  LOY24_06890 [UVL79863.1]
  LOY24_08350 [UVL80130.1]
  LOY24_01750 [UVL78893.1]
  LOY24_04100 [UVL79330.1]
  LOY24_06895 [UVL79864.1]
  LOY24_06960 [UVL79876.1]
  LOY24_14840 [UVL76008.1]
  LOY24_26200 [UVL78152.1]
  LOY24_23535 [UVL77652.1]
  LOY24_06965 [UVL79877.1]
GT5
  LOY24_19365 (GlgA) [UVL76874.1]
GT9
  LOY24_01740 (WaaF) [UVL78891.1]
  LOY24_01745 (WaaC) [UVL78892.1]
GT19
  LOY24_05945 (LpxB) [UVL79686.1]
GT26
  LOY24_14830 [UVL76006.1]
GT28
  LOY24_23880 (MurG) [UVL77721.1]
GT30
  LOY24_26125 (WaaA) [UVL78137.1]
GT35
  LOY24_26715 [UVL78248.1]
GT51
  LOY24_27025 (MtgA) [UVL81359.1]
  LOY24_02965 (PbpC) [UVL79118.1]
  LOY24_24840 (MrcB) [UVL77895.1]
  LOY24_26910 [UVL78282.1]
GT73
  LOY24_15335 [UVL76102.1]
GT84+GH189+GH94
  LOY24_11105 [UVL80650.1]
GT104
  LOY24_07210 (EarP) [UVL79925.1]
GT119
  LOY24_25510 (RodA) [UVL81345.1]
  LOY24_23885 (FtsW) [UVL81333.1]
GT121
  LOY24_26165 [UVL78145.1]
GTnc
  LOY24_15355 (NrfB) [UVL76106.1]
  LOY24_02770 [UVL79080.1]
  LOY24_06880 [UVL79861.1]
  LOY24_26185 [UVL78149.1]
  LOY24_20795 [UVL77141.1]
  LOY24_20805 [UVL77143.1]
PL5
  LOY24_24155 [UVL77768.1]
PL7
  LOY24_17110 [UVL76450.1]
CE4
  LOY24_20565 (PuuE) [UVL77100.1]
CE11
  LOY24_23850 (LpxC) [UVL77715.1]
CBM48+GH13
  LOY24_19390 (GlgX) [UVL76879.1]
  LOY24_19405 (GlgB) [UVL76882.1]
  LOY24_19370 (TreZ) [UVL76875.1]
CBM50
  LOY24_06030 [UVL81236.1]
  LOY24_25990 [UVL78110.1]
  LOY24_01245 (LysM) [UVL78801.1]